Thiamine diphosphate biosynthesis in Tsuneonella aeria

Class: Cofactor biosynthesis. Proteins placed by automatic annotation (unreviewed entries).

Sub-pathway: thiamine phosphate from 4-amino-2-methyl-5-diphosphomethylpyrimidine and 4-methyl-5-(2-phosphoethyl)-thiazole
Step 1 of 1: thiamine phosphate synthase (EC 2.5.1.3). Genes: thiE (GRI40_01810, A0A6I4TC32)
  2-(2-carboxy-4-methylthiazol-5-yl)ethyl phosphate + 4-amino-2-methyl-5-(diphosphooxymethyl)pyrimidine + 2 H(+) = thiamine phosphate + CO2 + diphosphate [RHEA:47848]
  4-methyl-5-(2-phosphooxyethyl)-thiazole + 4-amino-2-methyl-5-(diphosphooxymethyl)pyrimidine + H(+) = thiamine phosphate + diphosphate [RHEA:22328]
  2-[(2R,5Z)-2-carboxy-4-methylthiazol-5(2H)-ylidene]ethyl phosphate + 4-amino-2-methyl-5-(diphosphooxymethyl)pyrimidine + 2 H(+) = thiamine phosphate + CO2 + diphosphate [RHEA:47844]

Sub-pathway: thiamine diphosphate from thiamine phosphate
Step 1 of 1: thiamine-phosphate kinase (EC 2.7.4.16). Genes: thiL (GRI40_05265, A0A6I4TBB9)
  thiamine phosphate + ATP = thiamine diphosphate + ADP [RHEA:15913]

Not placed at a step:
Member: phosphomethylpyrimidine synthase (EC 4.1.99.17). Genes: thiC (GRI40_05160, A0A6I4TBA4)
  5-amino-1-(5-phospho-beta-D-ribosyl)imidazole + S-adenosyl-L-methionine = 4-amino-2-methyl-5-(phosphooxymethyl)pyrimidine + CO + 5'-deoxyadenosine + formate + L-methionine + 3 H(+) [RHEA:24840]
Member: thiazole synthase (EC 2.8.1.10). Genes: thiS (GRI40_09235, A0A6I4TH49)
  [ThiS sulfur-carrier protein]-C-terminal-Gly-aminoethanethioate + 2-iminoacetate + 1-deoxy-D-xylulose 5-phosphate = [ThiS sulfur-carrier protein]-C-terminal Gly-Gly + 2-[(2R,5Z)-2-carboxy-4-methylthiazol-5(2H)-ylidene]ethyl phosphate + 2 H2O + H(+) [RHEA:26297]
Other members. Genes: thiD (GRI40_06985, A0A6I4TFR0)
